Glycolate biosynthesis in Stenotrophomonas pictorum JCM 9942

Class: Organic acid metabolism. Proteins placed by automatic annotation (unreviewed entries).

Sub-pathway: glycolate from 2-phosphoglycolate
Step 1 of 1: phosphoglycolate phosphatase (EC 3.1.3.18). Genes: ARC78_13105 (A0A0R0A4W8), ARC78_08340 (A0A0R0AD86)
  2-phosphoglycolate + H2O = glycolate + phosphate [RHEA:14369]
